N-acetylmuramate degradation in Psychroserpens burtonensis

Class: Amino-sugar metabolism. Proteins placed by automatic annotation (unreviewed entries).

Member: N-acetylmuramic acid 6-phosphate etherase (EC 4.2.1.126). Genes: murQ (ES692_09005, A0A5C7BBC1)
  N-acetyl-D-muramate 6-phosphate + H2O = N-acetyl-D-glucosamine 6-phosphate + (R)-lactate [RHEA:26410]
